# Biosynthesis of unsaturated fatty acids - Solanum lycopersicum (tomato)
KEGG pathway sly01040
Organism: Solanum lycopersicum (tomato) (Eukaryotes > Plants > Eudicots > Nightshade family)
Projected from a reference pathway through KEGG orthologs, so not all of it need apply to this organism.
Class: Metabolism > Lipid metabolism

[beta-Oxidation, peroxisome, VLCFA (module M00861, partly present)]
(1) (6Z,9Z,12Z,15Z,18Z,21Z)-Tetracosahexaenoyl-CoA => (2E,6Z,9Z,12Z,15Z,18Z,21Z)-Tetracosaheptaenoyl-CoA. (6Z,9Z,12Z,15Z,18Z,21Z)-Tetracosahexaenoyl-CoA + Oxygen <=> (2E,6Z,9Z,12Z,15Z,18Z,21Z)-Tetracosaheptaenoyl-CoA + Hydrogen peroxide (R07934, EC 1.3.3.6). Catalysed by acyl-CoA oxidase: 101243641, 101248057, 101250354, 101265227, Acx1B (778201), Acx1A (778338).
(2) (2E,6Z,9Z,12Z,15Z,18Z,21Z)-Tetracosaheptaenoyl-CoA => (3R,6Z,9Z,12Z,15Z,18Z,21Z)-3-Hydroxytetracosahexaenoyl-CoA. Reaction R07935. No gene is listed for this step.
(3) (3R,6Z,9Z,12Z,15Z,18Z,21Z)-3-Hydroxytetracosahexaenoyl-CoA => (6Z,9Z,12Z,15Z,18Z,21Z)-3-Oxotetracosahexaenoyl-CoA. Reaction R07936. No gene is listed for this step.
(4) (6Z,9Z,12Z,15Z,18Z,21Z)-3-Oxotetracosahexaenoyl-CoA => (4Z,7Z,10Z,13Z,16Z,19Z)-Docosahexaenoyl-CoA. (4Z,7Z,10Z,13Z,16Z,19Z)-Docosahexaenoyl-CoA + Acetyl-CoA <=> CoA + (6Z,9Z,12Z,15Z,18Z,21Z)-3-Oxotetracosahexaenoyl-CoA (R07937, EC 2.3.1.16). Catalysed by acetyl-CoA acyltransferase 1: ACAT5 (101255924), ACAT4 (101262853).
(5) New starting compound: (6Z,9Z,12Z,15Z,18Z)-Tetracosapentaenoyl-CoA => (2E,6Z,9Z,12Z,15Z,18Z)-Tetracosahexaenoyl-CoA. (6Z,9Z,12Z,15Z,18Z)-Tetracosapentaenoyl-CoA + Oxygen <=> (2E,6Z,9Z,12Z,15Z,18Z)-Tetracosahexaenoyl-CoA + Hydrogen peroxide (R07950, EC 1.3.3.6). Catalysed by acyl-CoA oxidase: 101243641, 101248057, 101250354, 101265227, Acx1B, Acx1A.
(6) (2E,6Z,9Z,12Z,15Z,18Z)-Tetracosahexaenoyl-CoA => (3R,6Z,9Z,12Z,15Z,18Z)-3-Hydroxytetracosapentaenoyl-CoA. Reaction R07951. No gene is listed for this step.
(7) (3R,6Z,9Z,12Z,15Z,18Z)-3-Hydroxytetracosapentaenoyl-CoA => (6Z,9Z,12Z,15Z,18Z)-3-Oxotetracosapentaenoyl-CoA. Reaction R07952. No gene is listed for this step.
(8) (6Z,9Z,12Z,15Z,18Z)-3-Oxotetracosapentaenoyl-CoA => (4Z,7Z,10Z,13Z,16Z)-Docosapentaenoyl-CoA. (4Z,7Z,10Z,13Z,16Z)-Docosapentaenoyl-CoA + Acetyl-CoA <=> CoA + (6Z,9Z,12Z,15Z,18Z)-3-Oxotetracosapentaenoyl-CoA (R07953, EC 2.3.1.16). Catalysed by acetyl-CoA acyltransferase 1: ACAT5, ACAT4.

[Further reactions]
  (4Z,7Z,10Z,13Z,16Z,19Z)-Docosahexaenoyl-CoA => (4Z,7Z,10Z,13Z,16Z,19Z)-Docosahexaenoic acid. (4Z,7Z,10Z,13Z,16Z,19Z)-Docosahexaenoyl-CoA + H2O <=> CoA + (4Z,7Z,10Z,13Z,16Z,19Z)-Docosahexaenoic acid (R08180, EC 3.1.2.2). Catalysed by acyl-coenzyme A thioesterase 1/2/4: 101251817, 101252120.
  Palmitoyl-CoA => Hexadecanoic acid. Palmitoyl-CoA + H2O <=> CoA + Hexadecanoic acid (R01274, EC 3.1.2.2). Catalysed by acyl-coenzyme A thioesterase 1/2/4: 101251817, 101252120.
  Octadecanoyl-[acyl-carrier protein] => Oleoyl-[acyl-carrier protein]. Octadecanoyl-[acyl-carrier protein] + 2 Reduced ferredoxin + Oxygen + 2 H+ <=> Oleoyl-[acyl-carrier protein] + 2 Oxidized ferredoxin + 2 H2O (R03370, EC 1.14.19.2). Catalysed by acyl-[acyl-carrier protein] desaturase: 101245370, 101245664, 101246830, 101250561, 101257379, 101266607.
  3-Oxostearoyl-CoA + NADPH + H+ => NADP+ + 3-Hydroxyoctadecanoyl-CoA. 3-Oxostearoyl-CoA + NADPH + H+ <=> 3-Hydroxyoctadecanoyl-CoA + NADP+ (R07759, EC 1.1.1.330). Catalysed by 17beta-estradiol 17-dehydrogenase / very-long-chain 3-oxoacyl-CoA reductase: 101253896, 101255347.
  3-Hydroxyoctadecanoyl-CoA => (2E)-Octadecenoyl-CoA. 3-Hydroxyoctadecanoyl-CoA <=> (2E)-Octadecenoyl-CoA + H2O (R07760, EC 4.2.1.134). Catalysed by very-long-chain (3R)-3-hydroxyacyl-CoA dehydratase: 101245050, 101246492, 101262991.
  NADPH + H+ + (2E)-Octadecenoyl-CoA => Stearoyl-CoA. (2E)-Octadecenoyl-CoA + NADPH + H+ <=> Stearoyl-CoA + NADP+ (R07761, EC 1.3.1.93). Catalysed by very-long-chain enoyl-CoA reductase: 101263911.
  Oleoyl-CoA => (9Z)-Octadecenoic acid. Oleoyl-CoA + H2O <=> CoA + (9Z)-Octadecenoic acid (R08176, EC 3.1.2.2). Catalysed by acyl-coenzyme A thioesterase 1/2/4: 101251817, 101252120.
  Links Oleoyl-CoA and Linoleoyl-CoA. Oleoyl-CoA + 2 Ferrocytochrome b5 + Oxygen + 2 H+ <=> Linoleoyl-CoA + 2 Ferricytochrome b5 + 2 H2O (R11043, EC 1.14.19.6). Catalysed by omega-6 fatty acid desaturase / acyl-lipid omega-6 desaturase (Delta-12 desaturase): 101248657, 101250481, SlFAD2-7 (101255474), 101256767, 101259966, 109119181, 112941338, 138340542, 138340543, 138340572, 138340591, cevi19 (544107).
  gamma-Linolenoyl-CoA => (6Z,9Z,12Z)-Octadecatrienoic acid. gamma-Linolenoyl-CoA + H2O <=> CoA + (6Z,9Z,12Z)-Octadecatrienoic acid (R08181, EC 3.1.2.2). Catalysed by acyl-coenzyme A thioesterase 1/2/4: 101251817, 101252120.
  Linoleoyl-CoA => Linoleate. Linoleoyl-CoA + H2O <=> CoA + Linoleate (R08177, EC 3.1.2.2). Catalysed by acyl-coenzyme A thioesterase 1/2/4: 101251817, 101252120.
  (9Z,12Z,15Z)-Octadecatrienoyl-CoA => (9Z,12Z,15Z)-Octadecatrienoic acid. (9Z,12Z,15Z)-Octadecatrienoyl-CoA + H2O <=> CoA + (9Z,12Z,15Z)-Octadecatrienoic acid (R08178, EC 3.1.2.2). Catalysed by acyl-coenzyme A thioesterase 1/2/4: 101251817, 101252120.
  Stearoyl-CoA => Octadecanoic acid. Stearoyl-CoA + H2O <=> CoA + Octadecanoic acid (R08174, EC 3.1.2.2). Catalysed by acyl-coenzyme A thioesterase 1/2/4: 101251817, 101252120.
  Eicosanoyl-CoA => Icosanoic acid. Eicosanoyl-CoA + H2O <=> CoA + Icosanoic acid (R08175, EC 3.1.2.2). Catalysed by acyl-coenzyme A thioesterase 1/2/4: 101251817, 101252120.
  (5Z,8Z,11Z,14Z,17Z)-Icosapentaenoyl-CoA => (5Z,8Z,11Z,14Z,17Z)-Icosapentaenoic acid. (5Z,8Z,11Z,14Z,17Z)-Icosapentaenoyl-CoA + H2O <=> CoA + (5Z,8Z,11Z,14Z,17Z)-Icosapentaenoic acid (R08179, EC 3.1.2.2). Catalysed by acyl-coenzyme A thioesterase 1/2/4: 101251817, 101252120.
  8,11,14-Eicosatrienoyl-CoA => Dihomo-gamma-linolenate. 8,11,14-Eicosatrienoyl-CoA + H2O <=> CoA + Dihomo-gamma-linolenate (R08182, EC 3.1.2.2). Catalysed by acyl-coenzyme A thioesterase 1/2/4: 101251817, 101252120.
  Arachidonyl-CoA => Arachidonate. Arachidonyl-CoA + H2O <=> CoA + Arachidonate (R08183, EC 3.1.2.2). Catalysed by acyl-coenzyme A thioesterase 1/2/4: 101251817, 101252120.

[Compounds on the reference map, across all species]
Palmitoyl-CoA; Arachidonate; Hexadecanoic acid; Stearoyl-CoA; Oleoyl-CoA; (9Z)-Octadecenoic acid; Oleoyl-[acyl-carrier protein]; Octadecanoic acid; Linoleate; Eicosanoyl-CoA; Linoleoyl-CoA; Arachidonyl-CoA; gamma-Linolenoyl-CoA; Dihomo-gamma-linolenate; 8,11,14-Eicosatrienoyl-CoA; Octadecanoyl-[acyl-carrier protein]; Hexadecanoyl-[acp]; Icosanoic acid; (6Z,9Z,12Z)-Octadecatrienoic acid; (9Z,12Z,15Z)-Octadecatrienoic acid; (5Z,8Z,11Z,14Z,17Z)-Icosapentaenoic acid; (4Z,7Z,10Z,13Z,16Z,19Z)-Docosahexaenoic acid; Docosanoic acid; Erucic acid; Tetracosanoic acid; (15Z)-Tetracosenoic acid; Linoleoyl-[acyl-carrier protein]; alpha-Linolenoyl-ACP; (9Z,12Z,15Z)-Octadecatrienoyl-CoA; (6Z,9Z,12Z,15Z)-Octadecatetraenoyl-CoA; (8Z,11Z,14Z,17Z)-Icosatetraenoyl-CoA; (5Z,8Z,11Z,14Z,17Z)-Icosapentaenoyl-CoA; (7Z,10Z,13Z,16Z,19Z)-Docosapentaenoyl-CoA; (9Z,12Z,15Z,18Z,21Z)-Tetracosapentaenoyl-CoA; (6Z,9Z,12Z,15Z,18Z,21Z)-Tetracosahexaenoyl-CoA; (4Z,7Z,10Z,13Z,16Z,19Z)-Docosahexaenoyl-CoA; (7Z,10Z,13Z,16Z)-Docosatetraenoyl-CoA; (9Z,12Z,15Z,18Z)-Tetracosatetraenoyl-CoA; (6Z,9Z,12Z,15Z,18Z)-Tetracosapentaenoyl-CoA; (4Z,7Z,10Z,13Z,16Z)-Docosapentaenoyl-CoA; (11Z,14Z,17Z)-Icosatrienoyl-CoA; (11Z,14Z)-Icosadienoyl-CoA; (7Z,10Z,13Z,16Z,19Z)-Docosapentaenoic acid; Icosatrienoic acid; Icosadienoic acid; Icosenoic acid; Adrenic acid; Docosanoyl-CoA; Tetracosanoyl-CoA; Icosenoyl-CoA; Docosenoyl-CoA; Tetracosenoyl-CoA; (13Z,16Z)-Docosadienoic acid; (13Z,16Z)-Docosadienoyl-CoA; Ximenoyl-CoA; Palmitoleoyl-CoA; Cerotoyl-CoA; Montanoyl-CoA; (6Z,9Z)-Octadecadienoyl-CoA; (8Z,11Z)-Icosadienoyl-CoA; (5Z,8Z,11Z)-Icosatrienoyl-CoA; (7Z,10Z,13Z)-Docosatrienoyl-CoA; Sapienoyl-CoA; cis-Vaccenoyl-CoA; Paullinoyl-CoA; (11Z,14Z,17Z,20Z,23Z)-Hexacosapentaenoyl-CoA; (13Z,16Z,19Z,22Z,25Z)-Octacosapentaenoyl-CoA; (8Z,11Z,14Z,17Z,20Z,23Z)-Hexacosahexaenoyl-CoA; (10Z,13Z,16Z,19Z,22Z,25Z)-Octacosahexaenoyl-CoA; (11Z,14Z,17Z,20Z)-Hexacosatetraenoyl-CoA; (13Z,16Z,19Z,22Z)-Octacosatetraenoyl-CoA; (8Z,11Z,14Z,17Z,20Z)-Hexacosapentaenoyl-CoA; (10Z,13Z,16Z,19Z,22Z)-Octacosapentaenoyl-CoA; (6Z,9Z)-Hexadecadienoyl-CoA

[Modules complete in this genome]
  Fatty acid elongation in endoplasmic reticulum (M00415)

[References]
  Jakobsson A et al. Fatty acid elongases in mammals: their regulation and roles in metabolism. Prog Lipid Res 45:237-49 (2006) doi:10.1016/j.plipres.2006.01.004
  Moon YA and Horton JD. Identification of two mammalian reductases involved in the two-carbon fatty acyl elongation cascade. J Biol Chem 278:7335-43 (2003) doi:10.1074/jbc.M211684200
  Han G et al. The Saccharomyces cerevisiae YBR159w gene encodes the 3-ketoreductase of the microsomal fatty acid elongase. J Biol Chem 277:35440-9 (2002) doi:10.1074/jbc.M205620200
  Su HM et al. Peroxisomal straight-chain Acyl-CoA oxidase and D-bifunctional protein are essential for the retroconversion step in docosahexaenoic acid synthesis. J Biol Chem 276:38115-20 (2001) doi:10.1074/jbc.M106326200
  Huyghe S et al. Peroxisomal multifunctional protein-2: the enzyme, the patients and the knockout mouse model. Biochim Biophys Acta 1761:973-94 (2006) doi:10.1016/j.bbalip.2006.04.006
  Denic V and Weissman JS. A molecular caliper mechanism for determining very long-chain fatty acid length. Cell 130:663-77 (2007) doi:10.1016/j.cell.2007.06.031
  Ichi I et al. Identification of genes and pathways involved in the synthesis of Mead acid (20:3n-9), an indicator of essential fatty acid deficiency. Biochim Biophys Acta 1841:204-13 (2014) doi:10.1016/j.bbalip.2013.10.013
  Guillou H et al. The key roles of elongases and desaturases in mammalian fatty acid metabolism: Insights from transgenic mice. Prog Lipid Res 49:186-99 (2010) doi:10.1016/j.plipres.2009.12.002
  Yu M et al. ELOVL4 protein preferentially elongates 20:5n3 to very long chain PUFAs over 20:4n6 and 22:6n3. J Lipid Res 53:494-504 (2012) doi:10.1194/jlr.M021386
  Sawai M et al. The 3-hydroxyacyl-CoA dehydratases HACD1 and HACD2 exhibit functional redundancy and are active in a wide range of fatty acid elongation pathways. J Biol Chem 292:15538-15551 (2017) doi:10.1074/jbc.M117.803171
  Ohno Y et al. ELOVL1 production of C24 acyl-CoAs is linked to C24 sphingolipid synthesis. Proc Natl Acad Sci U S A 107:18439-44 (2010) doi:10.1073/pnas.1005572107
  Naganuma T et al. Biochemical characterization of the very long-chain fatty acid elongase ELOVL7. FEBS Lett 585:3337-41 (2011) doi:10.1016/j.febslet.2011.09.024
  Tamura K et al. Novel lipogenic enzyme ELOVL7 is involved in prostate cancer growth through saturated long-chain fatty acid metabolism. Cancer Res 69:8133-40 (2009) doi:10.1158/0008-5472.CAN-09-0775
  Uemura H. Synthesis and production of unsaturated and polyunsaturated fatty acids in yeast: current state and perspectives. Appl Microbiol Biotechnol 95:1-12 (2012) doi:10.1007/s00253-012-4105-1
  Ferdinandusse S et al. Identification of the peroxisomal beta-oxidation enzymes involved in the biosynthesis of docosahexaenoic acid. J Lipid Res 42:1987-95 (2001)
